Biotin biosynthesis in Aliidiomarina soli

Class: Cofactor biosynthesis. Proteins placed by automatic annotation (unreviewed entries).

Sub-pathway: 7,8-diaminononanoate from 8-amino-7-oxononanoate (SAM route)
Step 1 of 1: adenosylmethionine--8-amino-7-oxononanoate transaminase (EC 2.6.1.62). Genes: bioA (CWE14_03080, A0A432WME8)
  (8S)-8-amino-7-oxononanoate + S-adenosyl-L-methionine = S-adenosyl-4-methylsulfanyl-2-oxobutanoate + (7R,8S)-7,8-diammoniononanoate [RHEA:16861]

Sub-pathway: biotin from 7,8-diaminononanoate
Step 1 of 2: dethiobiotin synthase (EC 6.3.3.3). Genes: bioD (CWE14_03060, A0A432WMK2)
  (7R,8S)-7,8-diammoniononanoate + CO2 + ATP = (4R,5S)-dethiobiotin + ADP + phosphate + 3 H(+) [RHEA:15805]
Step 2 of 2: biotin synthase (EC 2.8.1.6). Genes: bioB (CWE14_03075, A0A432WMN6)
  (4R,5S)-dethiobiotin + (sulfur carrier)-SH + 2 reduced [2Fe-2S]-[ferredoxin] + 2 S-adenosyl-L-methionine = (sulfur carrier)-H + biotin + 2 5'-deoxyadenosine + 2 L-methionine + 2 oxidized [2Fe-2S]-[ferredoxin] [RHEA:22060]

Not placed at a step:
Member: pimeloyl-[acyl-carrier protein] methyl ester esterase (EC 3.1.1.85). Genes: bioH (CWE14_05495, A0A432WJP5)
  6-carboxyhexanoyl-[ACP] methyl ester + H2O = 6-carboxyhexanoyl-[ACP] + methanol + H(+) [RHEA:42700]
